Pathway: Mucin type O-glycan biosynthesis - Leptopilina heterotoma
KEGG pathway lht00512
Organism: Leptopilina heterotoma (Eukaryotes > Animals > Insects > Hymenoptera)
Genes are placed on KEGG's reference pathway by orthology. The organism may not use every step.
Only part of this genome's gene assignments is listed here.
Class: Metabolism > Glycan biosynthesis and metabolism

Reactions
  [Protein]-L-serine + UDP-N-acetyl-D-galactosamine => Tn antigen. UDP-N-acetyl-D-galactosamine + [Protein]-L-serine <=> UDP + Tn antigen (R05907, EC 2.4.1.41). Catalysed by polypeptide N-acetylgalactosaminyltransferase: Pgant9 (122501314), Pgant2 (122503168), 122506594, Pgant6 (122506878), 122506929, Pgant5 (122507891), Pgant7 (122511288), Pgant35A (122512055).
  Tn antigen => Thomsen-Friedenreich antigen. UDP-D-galactose + Tn antigen <=> UDP + Thomsen-Friedenreich antigen (R05908, EC 2.4.1.122). Catalysed by glycoprotein-N-acetylgalactosamine 3-beta-galactosyltransferase: C1GalTA (122508824).
